# External stimuli response > drought > stomatal closure signalling

Organism: Trifolium pratense
Source: MapMan bin assignment (PLAZA 5.0)

External stimuli response > drought > stomatal closure signalling > histone methylase (CAU1/PRMT5) (5):
TPR.G30956, TPR.G30953, TPR.G30955, TPR.G39898, TPR.G12431

External stimuli response > drought > stomatal closure signalling > calcium sensor (CAS) (1):
- TPR.G2782

Identifier: 26.5.1
Parent bin: External stimuli response > drought
Child terms with annotated genes: External stimuli response > drought > stomatal closure signalling > histone methylase (CAU1/PRMT5) (5); External stimuli response > drought > stomatal closure signalling > calcium sensor (CAS) (1)
